Organism: Aegilops tauschii
Source: PlantRegMap
Method: promoter scan with the factor's binding motif, no further support

Genes with the motif in their promoter (1439):
F775_05520, F775_24743, F775_26991, F775_31392, F775_05736, F775_32494, F775_09876, F775_15252, F775_33125, F775_31487, F775_07136, F775_23614, EPlATAG00000000205, F775_01926, F775_17565, F775_12591, F775_18619, F775_19899, F775_52426, F775_26219, F775_28195, F775_00321, F775_12248, F775_16065, F775_08759,
EPlATAG00000001817, F775_13543, F775_24056, F775_29681, EPlATAG00000001484, F775_23087, EPlATAG00000000349, F775_07121, F775_21028, F775_21793, F775_05155, F775_09982, EPlATAG00000001581, F775_20848, F775_42939, F775_01221, F775_27797, F775_21155, F775_20067, F775_23556, F775_12522, F775_17156, F775_27616, F775_29160, F775_11536,
EPlATAG00000001561, F775_03771, F775_18480, F775_03409, F775_25282, F775_26772, F775_23200, F775_25530, F775_03124, F775_22359, F775_04446, F775_14026, F775_04043, F775_31254, F775_25586, F775_06509, F775_11462, F775_05256, F775_05499, F775_15674, F775_27269, F775_26068, EPlATAG00000000021, F775_11861, F775_09120,
F775_08899, EPlATAG00000000933, F775_10224, F775_33269, F775_22117, F775_11847, F775_23591, F775_17228, F775_42706, F775_13541, F775_25356, F775_24892, F775_25263, F775_52676, F775_09407, F775_15519, F775_44084, F775_04542, F775_08910, F775_01060, F775_24591, F775_25411, F775_43469, F775_20509, F775_19058,
F775_22477, F775_31708, F775_12372, F775_13539, F775_16621, F775_42919, F775_31718, F775_21811, F775_09777, F775_31090, F775_00667, F775_24190, F775_15660, F775_22084, EPlATAG00000010094, F775_10817, F775_03143, EPlATAG00000001772, F775_20849, F775_23192, F775_21865, F775_29072, EPlATAG00000002581, F775_20388, F775_24604,
F775_11037, F775_02353, F775_30341, F775_23477, EPlATAG00000010021, F775_31325, F775_42427, F775_04979, F775_15929, F775_42338, F775_14692, F775_29949, EPlATAG00000000723, F775_03843, F775_14093, F775_20095, EPlATAG00000001405, F775_12120, F775_25563, F775_43390, F775_42360, F775_06103, F775_19204, EPlATAG00000000461, EPlATAG00000000403,
F775_11819, F775_29371, EPlATAG00000002983, F775_15386, F775_17478, F775_06804, F775_43400, F775_21931, F775_43642, F775_24409, F775_00710, F775_05894, F775_19833, F775_13947, EPlATAG00000000167, F775_19171, F775_18037, F775_24311, F775_10563, F775_10549, F775_08407, EPlATAG00000002842, F775_03568, F775_18346, F775_06755,
F775_03193, F775_21234, F775_26655, F775_32970, EPlATAG00000002242, F775_17752, F775_52174, F775_24119, F775_02062, F775_02536, F775_07524, F775_23354, F775_18403, EPlATAG00000002756, EPlATAG00000010070, F775_12113, EPlATAG00000010085, F775_52106, F775_23866, F775_21920, F775_30160, F775_23884, F775_16996, F775_33292, EPlATAG00000000460,
F775_17017, F775_26640, EPlATAG00000002825, F775_05250, F775_16567, F775_25334, F775_02896, F775_15161, F775_02336, F775_22492, F775_25107, F775_01472, EPlATAG00000000824, F775_17630, F775_19585, EPlATAG00000010108, F775_02850, F775_06594, EPlATAG00000000047, F775_25652, F775_14124, EPlATAG00000000307, F775_22513, EPlATAG00000002669, F775_15503,
F775_24000, F775_31482, F775_09872, F775_02586, F775_14753, F775_01391, F775_21160, F775_13145, EPlATAG00000000384, F775_15054, F775_07805, F775_43303, F775_26109, F775_12733, F775_09418, F775_13546, F775_33281, F775_12956, F775_01396, F775_22642, F775_07840, F775_01758, F775_19448, F775_03066, F775_14364,
F775_29426, F775_02159, F775_00360, F775_23084, F775_25473, F775_05571, F775_02992, F775_17325, F775_23119, F775_09891, F775_11499, F775_42687, F775_07241, EPlATAG00000000440, F775_22909, F775_43225, F775_42677, EPlATAG00000001769, EPlATAG00000002060, F775_19338, EPlATAG00000002321, F775_00658, F775_13480, F775_05182, F775_52357,
F775_43883, F775_18427, F775_11414, F775_29209, F775_07009, F775_52081, F775_21052, F775_03597, F775_05408, EPlATAG00000001773, F775_30612, F775_13970, EPlATAG00000002497, F775_23734, F775_09555, F775_23301, F775_43577, F775_00368, F775_03950, F775_01226, F775_23288, F775_23893, F775_02813, F775_07763, F775_25808,
F775_20026, F775_04629, F775_32354, F775_23323, F775_15588, F775_24795, F775_05321, F775_06848, F775_42390, F775_03841, F775_16508, F775_15761, F775_12332, F775_21485, F775_43168, F775_27539, F775_33294, F775_22016, F775_31793, F775_04023, F775_27090, F775_21911, F775_22880, F775_11881, F775_09715,
F775_14427, F775_23795, F775_27010, F775_05222, EPlATAG00000010073, F775_29599, F775_17301, F775_06218, F775_00258, F775_27927, F775_17149, F775_22578, F775_27726, F775_12592, F775_09494, F775_27125, F775_09014, EPlATAG00000010074, F775_01652, F775_26436, F775_30823, F775_20540, F775_09426, F775_27348, F775_21526,
F775_28311, F775_00209, F775_23041, F775_01401, F775_27947, F775_06427, F775_19861, EPlATAG00000000090, F775_28743, F775_02349, F775_05452, F775_02814, F775_25637, F775_26786, F775_21660, EPlATAG00000000708, F775_18887, F775_14833, F775_21027, F775_25961, F775_32527, F775_00876, F775_09329, F775_08133, F775_03322,
F775_28943, F775_21287, F775_24230, F775_00665, F775_05581, EPlATAG00000002494, F775_10516, F775_12172, F775_16484, F775_22537, F775_03658, F775_27410, F775_33006, F775_09480, F775_12963, EPlATAG00000001368, F775_11972, F775_01565, F775_16245, F775_01815, F775_29882, F775_05800, F775_28926, F775_07207, F775_31529,
F775_29214, EPlATAG00000001587, F775_17112, F775_19501, F775_30086, F775_30986, F775_29565, F775_03595, EPlATAG00000000870, F775_18476, EPlATAG00000000126, EPlATAG00000001918, F775_11707, F775_31979, F775_21516, F775_09938, F775_31503, F775_24645, F775_10089, F775_08513, F775_26742, EPlATAG00000001427, F775_23383, EPlATAG00000002760, F775_18169,
F775_29513, F775_14675, EPlATAG00000001669, F775_15591, F775_20966, EPlATAG00000002544, F775_03507, F775_22409, F775_15986, F775_20176, F775_42818, EPlATAG00000000458, F775_22969, F775_43336, F775_29225, F775_22463, F775_16742, F775_10673, F775_25923, F775_05199, F775_32615, F775_25339, F775_02608, F775_10796, F775_06615,
F775_06729, F775_15035, F775_14187, F775_24623, F775_21388, F775_15795, F775_15224, F775_01453, F775_13623, EPlATAG00000000400, F775_22737, F775_23398, F775_00420, F775_06633, F775_23290, F775_30382, EPlATAG00000001230, F775_31146, F775_02570, F775_25554, F775_52267, F775_32860, EPlATAG00000001042, F775_21701, EPlATAG00000010033,
F775_03542, EPlATAG00000002980, F775_16061, F775_26759, F775_02007, F775_21631, F775_10545, F775_22560, F775_22367, F775_02573, F775_30869, F775_12967, F775_19441, F775_22554, EPlATAG00000002920, F775_01049, F775_26546, EPlATAG00000002234, F775_08169, F775_08137, F775_00022, F775_18600, F775_31869, EPlATAG00000002820, F775_21741,
F775_02683, F775_18991, F775_18353, F775_26066, F775_32052, F775_09203, F775_13186, F775_32986, EPlATAG00000000308, F775_32398, EPlATAG00000002516, F775_14895, F775_22792, F775_52694, F775_05756, F775_01192, EPlATAG00000001723, F775_23145, F775_26148, F775_32192, EPlATAG00000000757, F775_07442, F775_19246, F775_01953, EPlATAG00000010004,
F775_20125, F775_07445, F775_32349, F775_24721, F775_28442, F775_33049, F775_03916, F775_12993, F775_02702, F775_13508, F775_42350, F775_26460, F775_09992, F775_21391, F775_04006, F775_24461, EPlATAG00000001456, F775_08584, F775_43827, F775_00227, F775_22609, F775_43548, F775_05926, F775_03387, F775_02996,
F775_17151, F775_23525, F775_06387, EPlATAG00000002021, F775_01323, F775_22910, F775_22447, F775_23744, F775_19794, F775_27806, EPlATAG00000000796, EPlATAG00000002370, F775_06846, F775_12707, EPlATAG00000002491, F775_16639, F775_02446, F775_11697, F775_32530, F775_06719, F775_02767, F775_00168, F775_24886, EPlATAG00000001604, EPlATAG00000002888,
F775_08801, F775_31696, F775_08182, F775_09608, F775_13695, EPlATAG00000010065, F775_15534, F775_08609, F775_31415, F775_32445, F775_13821, F775_30998, F775_25269, EPlATAG00000003120, F775_03792, F775_00353, F775_01146, F775_30329, F775_24184, F775_26527, F775_06865, F775_43710, F775_10217, F775_07731, F775_04076,
F775_32672, F775_10007, F775_24473, F775_17189, F775_07753, F775_33164, EPlATAG00000000091, F775_32559, F775_17801, EPlATAG00000002304, F775_30658, F775_03358, F775_12811, F775_11880, F775_14593, EPlATAG00000002945, EPlATAG00000001342, F775_03966, F775_29935, F775_25933, F775_09237, F775_31773, EPlATAG00000002359, EPlATAG00000001453, F775_27968,
EPlATAG00000000520, F775_29877, F775_43476, F775_31836, F775_19746, F775_10330, F775_05839, F775_00875, F775_16441, F775_14413, F775_23790, F775_28450, F775_25050, F775_30173, F775_33106, F775_11134, F775_09496, F775_24901, F775_20898, F775_43169, EPlATAG00000001796, F775_00263, F775_04466, EPlATAG00000001226, EPlATAG00000001998,
F775_14505, EPlATAG00000010083, F775_19541, F775_12026, F775_19178, EPlATAG00000001885, F775_23793, F775_22195, F775_22005, F775_16986, F775_28677, F775_09734, F775_08328, F775_10590, F775_10076, F775_07341, F775_10325, F775_05845, F775_04946, F775_05403, F775_07330, F775_09809, F775_11315, F775_01392, F775_12826,
F775_15110, F775_10223, F775_06797, F775_24830, F775_10579, F775_05686, EPlATAG00000001158, F775_20611, F775_13350, F775_05707, F775_29315, F775_04855, F775_12119, F775_00305, EPlATAG00000001544, F775_00969, F775_18158, F775_15946, F775_09919, F775_04685, F775_05203, EPlATAG00000001643, F775_22928, F775_05228, F775_09501,
F775_19654, F775_01816, F775_13581, F775_23432, F775_05618, F775_02213, EPlATAG00000010034, F775_07225, EPlATAG00000010100, F775_26396, F775_03168, F775_08935, F775_22158, F775_19009, F775_01397, F775_11210, F775_08592, F775_06385, F775_04650, F775_29140, F775_16714, F775_52228, F775_33136, F775_18363, F775_42892,
F775_05808, F775_24835, F775_24986, F775_32254, F775_23108, F775_15931, F775_26407, F775_27594, F775_03755, F775_23956, F775_32491, F775_23688, F775_18990, F775_04886, F775_13174, F775_11054, F775_06375, F775_05485, F775_16381, F775_11799, F775_27586, F775_08446, F775_01015, F775_27915, F775_12774,
F775_06561, F775_10497, F775_02408, F775_00507, F775_28727, F775_00295, F775_03211, F775_06451, F775_26143, F775_08640, F775_24147, EPlATAG00000010055, F775_01592, EPlATAG00000010057, F775_10964, F775_22127, F775_43845, F775_25802, F775_19485, F775_26387, F775_07572, F775_07202, F775_19008, F775_52282, F775_01899,
F775_43333, F775_07505, F775_29329, F775_25402, F775_33086, F775_00189, F775_04753, F775_24816, F775_28061, F775_09949, F775_18482, EPlATAG00000010102, EPlATAG00000001350, F775_10942, EPlATAG00000010012, F775_15716, F775_06123, F775_32872, F775_27024, F775_13722, F775_12686, F775_09376, F775_07693, F775_00933, F775_15998,
F775_52294, F775_24711, F775_00540, F775_52244, F775_05593, EPlATAG00000000227, EPlATAG00000010058, F775_43034, F775_33202, F775_16444, F775_43187, F775_24220, F775_08395, EPlATAG00000000950, F775_27742, F775_14856, F775_06222, F775_25858, F775_26377, EPlATAG00000002781, F775_11715, F775_01384, F775_18182, F775_01632, F775_30002,
F775_23560, F775_32949, F775_52543, F775_11562, F775_43854, F775_26613, EPlATAG00000000922, F775_21544, EPlATAG00000010032, F775_30129, F775_30812, F775_32115, F775_28461, F775_09163, F775_02113, F775_13330, F775_33115, F775_27846, EPlATAG00000003068, F775_12621, F775_28002, F775_05645, F775_17596, F775_52072, EPlATAG00000002403,
F775_13314, F775_09205, F775_07116, F775_18410, F775_27774, F775_12380, F775_17425, F775_08865, F775_25983, F775_32722, F775_09265, F775_25697, EPlATAG00000002479, F775_06835, F775_02309, F775_16238, EPlATAG00000002998, F775_24941, F775_13073, F775_01199, F775_16425, F775_09727, F775_22951, F775_44022, F775_20315,
F775_21331, EPlATAG00000010053, F775_09393, F775_43826, F775_03959, F775_22607, F775_27293, F775_03941, EPlATAG00000002994, F775_23040, F775_25400, F775_14032, F775_16761, F775_52130, F775_12947, F775_11575, F775_10841, F775_00200, F775_00206, F775_23760, F775_16267, F775_24914, EPlATAG00000000344, F775_16315, EPlATAG00000001424,
F775_05351, F775_00636, F775_07156, F775_18133, F775_14581, F775_07123, F775_28082, F775_10147, F775_12716, F775_23039, F775_20829, F775_19382, F775_13064, F775_43714, F775_19186, F775_05193, F775_07921, F775_18332, F775_01417, F775_23466, F775_24276, F775_32300, EPlATAG00000002787, F775_12321, F775_43919,
F775_05524, F775_12417, F775_08244, EPlATAG00000001717, F775_24980, F775_42954, F775_17893, F775_43491, F775_18622, EPlATAG00000002341, F775_22919, F775_09537, F775_03357, EPlATAG00000000720, F775_27377, F775_06869, F775_30569, F775_02086, F775_10972, EPlATAG00000000144, F775_28421, F775_22758, EPlATAG00000000234, EPlATAG00000000734, EPlATAG00000001816,
F775_29579, F775_05504, F775_08826, F775_11585, F775_13624, EPlATAG00000002657, F775_30166, F775_03576, F775_22498, EPlATAG00000000404, F775_15063, F775_26188, F775_42992, F775_17747, EPlATAG00000001110, F775_20743, F775_12876, F775_26476, EPlATAG00000001809, F775_32269, F775_23051, F775_15001, F775_01775, F775_03628, F775_26257,
EPlATAG00000000502, F775_22176, F775_21108, F775_03589, F775_06372, F775_22813, F775_08079, F775_12325, F775_07190, F775_13202, F775_23191, F775_15583, F775_25823, F775_07035, EPlATAG00000010086, F775_43628, F775_14301, F775_42529, F775_14432, F775_16593, EPlATAG00000001089, EPlATAG00000002470, F775_01112, F775_07067, F775_16164,
F775_09132, F775_42586, EPlATAG00000001254, EPlATAG00000001122, F775_16575, F775_13670, F775_13525, F775_16002, F775_23347, F775_42972, EPlATAG00000001343, F775_13291, EPlATAG00000002056, F775_27568, F775_02748, F775_06882, EPlATAG00000001332, F775_27953, F775_52231, F775_11667, F775_31051, F775_00430, F775_09490, F775_16702, F775_13323,
F775_27102, F775_31897, EPlATAG00000002472, F775_15826, F775_52198, F775_32717, F775_01836, F775_07935, F775_06315, F775_09381, F775_19103, F775_09714, F775_07909, F775_14168, F775_08011, F775_11912, F775_13018, EPlATAG00000000329, F775_16869, F775_43618, F775_29412, F775_12147, F775_14024, F775_43519, F775_28511,
F775_32669, F775_43043, F775_25779, F775_24533, F775_15327, EPlATAG00000010050, F775_00660, F775_43154, F775_30005, F775_18045, EPlATAG00000001205, F775_24226, F775_44007, F775_00843, F775_29197, F775_03861, F775_20253, F775_02727, F775_14691, F775_24899, EPlATAG00000002776, F775_11208, F775_08889, EPlATAG00000002433, F775_05853,
F775_31064, F775_01838, F775_28906, F775_31641, F775_19762, F775_03780, F775_06723, F775_18456, F775_17303, F775_12603, F775_08178, F775_03386, F775_16717, F775_13423, F775_25853, F775_01082, F775_06601, F775_26458, F775_05640, F775_32488, F775_29750, F775_30735, F775_14092, F775_16577, F775_52693,
F775_24540, F775_14180, F775_10048, F775_09065, F775_26015, F775_19243, F775_00610, F775_27839, EPlATAG00000002084, EPlATAG00000002916, F775_43258, F775_25821, F775_16282, F775_26182, F775_01389, F775_43350, F775_27705, F775_21159, F775_18266, EPlATAG00000003028, F775_32211, EPlATAG00000010051, F775_21366, F775_33019, F775_02392,
F775_52715, F775_16155, F775_04918, F775_01490, F775_17812, F775_00552, F775_30346, F775_08651, F775_30919, F775_04233, F775_24040, F775_24125, F775_10142, F775_43920, F775_02963, F775_19630, F775_31430, F775_04162, F775_20666, EPlATAG00000000396, F775_01832, F775_42428, F775_32776, EPlATAG00000000128, F775_19901,
F775_23439, F775_18383, F775_21981, F775_20035, F775_02105, F775_03198, F775_43439, F775_30574, F775_04951, F775_06779, F775_09630, EPlATAG00000002911, F775_07663, F775_19414, F775_02815, F775_13622, F775_05336, F775_25267, F775_16538, EPlATAG00000001807, F775_00165, F775_19554, F775_30912, F775_25444, EPlATAG00000010101,
F775_43072, F775_17101, F775_15277, F775_00435, EPlATAG00000000140, F775_00618, F775_22772, F775_26378, F775_02057, F775_15653, F775_03393, F775_24885, F775_15460, F775_16509, F775_26717, F775_21503, F775_07956, F775_20955, F775_00376, EPlATAG00000001433, F775_28844, F775_01249, EPlATAG00000001970, F775_08287, F775_09991,
EPlATAG00000002647, EPlATAG00000000995, F775_04738, F775_11902, F775_26216, F775_24815, F775_16070, F775_26586, F775_06928, F775_52555, F775_31252, F775_22456, F775_31050, F775_21080, F775_02422, F775_20319, F775_30243, EPlATAG00000000297, EPlATAG00000002259, F775_31199, F775_08454, F775_05240, F775_27355, F775_19182, F775_24694,
F775_18534, F775_30001, F775_26162, F775_26347, F775_13336, F775_31245, F775_26789, F775_15839, F775_05092, EPlATAG00000001121, F775_11709, EPlATAG00000001125, EPlATAG00000001194, EPlATAG00000002130, EPlATAG00000001014, F775_14641, F775_27611, F775_01759, F775_42439, EPlATAG00000002319, F775_42506, F775_00790, F775_16150, F775_32520, F775_14050,
EPlATAG00000003010, EPlATAG00000002201, F775_06676, F775_52643, F775_19892, EPlATAG00000001164, F775_23685, F775_33259, F775_23453, F775_26706, F775_18629, EPlATAG00000010040, EPlATAG00000000976, F775_31509, EPlATAG00000000889, F775_00898, F775_06479, F775_10694, EPlATAG00000010009, F775_31876, F775_52133, F775_24285, F775_52577, F775_00379, F775_52399,
F775_27073, F775_04095, EPlATAG00000000584, F775_26083, F775_29665, F775_25157, F775_00163, F775_04651, F775_16301, EPlATAG00000002239, F775_19868, F775_10022, F775_27559, F775_13974, F775_03534, F775_43730, F775_42539, F775_01655, F775_19978, F775_02800, EPlATAG00000002010, F775_05281, F775_52347, F775_07129, F775_52455,
F775_17195, F775_21064, F775_26312, F775_17286, F775_14671, EPlATAG00000001545, F775_04408, EPlATAG00000010048, F775_08636, F775_52273, F775_21180, F775_11497, EPlATAG00000002178, F775_28865, F775_02516, EPlATAG00000000840, EPlATAG00000010063, EPlATAG00000000312, EPlATAG00000001903, F775_25860, F775_23029, F775_27460, F775_31016, EPlATAG00000010090, F775_22894,
F775_30195, F775_11346, F775_12851, F775_02341, F775_20714, F775_23426, F775_15082, F775_06857, F775_04045, F775_15693, F775_43632, F775_10051, F775_16264, F775_03364, F775_30176, F775_04434, EPlATAG00000001469, F775_01248, F775_33052, EPlATAG00000000835, F775_22984, F775_16432, F775_11745, F775_10214, F775_11450,
F775_00920, F775_31805, F775_29914, F775_02903, F775_28532, F775_04546, EPlATAG00000010044, F775_04373, F775_31659, F775_09415, EPlATAG00000000332, EPlATAG00000002989, F775_43487, F775_13767, F775_02703, F775_25714, F775_28203, F775_42756, F775_10248, F775_09626, F775_10933, F775_27372, EPlATAG00000010064, EPlATAG00000010054, F775_31270,
F775_33067, F775_20474, F775_10498, EPlATAG00000002679, F775_03913, F775_25010, F775_17922, F775_08003, F775_00218, EPlATAG00000000377, F775_26043, F775_31181, F775_03958, F775_29480, F775_32897, F775_24443, F775_23283, F775_15525, F775_30026, F775_22062, F775_22399, F775_11087, F775_15302, F775_01240, F775_17288,
F775_09944, F775_13920, F775_30098, F775_28215, F775_20235, F775_33032, F775_43559, EPlATAG00000002482, F775_10501, F775_26368, EPlATAG00000000408, F775_16367, F775_23674, F775_00569, F775_11454, F775_29004, F775_05587, F775_26681, F775_03866, F775_22779, F775_07750, F775_23482, F775_07648, F775_28966, F775_12429,
F775_13296, F775_18167, F775_11758, F775_15360, F775_10494, F775_00793, F775_28530, F775_02212, F775_08779, F775_26100, F775_06549, EPlATAG00000002476, F775_00226, F775_19997

Regulon: F775_31247 targets
